(R)-pantothenate biosynthesis in Trichoderma parareesei

Class: Cofactor biosynthesis. Proteins placed by automatic annotation (unreviewed entries).

Sub-pathway: (R)-pantoate from 3-methyl-2-oxobutanoate
Step 1 of 2: 3-methyl-2-oxobutanoate hydroxymethyltransferase (EC 2.1.2.11). Genes: A9Z42_0007970 (A0A2H2Z1L3)
  (6R)-5,10-methylene-5,6,7,8-tetrahydrofolate + 3-methyl-2-oxobutanoate + H2O = 2-dehydropantoate + (6S)-5,6,7,8-tetrahydrofolate [RHEA:11824]

Sub-pathway: (R)-pantothenate from (R)-pantoate and beta-alanine
Step 1 of 1: pantoate--beta-alanine ligase (AMP-forming) (EC 6.3.2.1). Genes: A9Z42_0045730 (A0A2H2Z7X7)
  (R)-pantoate + beta-alanine + ATP = (R)-pantothenate + AMP + diphosphate + H(+) [RHEA:10912]
